L-phenylalanine biosynthesis in Parahoeflea halophila

Class: Amino-acid biosynthesis. Proteins placed by automatic annotation (unreviewed entries).

Sub-pathway: phenylpyruvate from prephenate
Step 1 of 1: prephenate dehydratase (EC 4.2.1.51). Genes: SAMN05877838_2004 (A0A286IAT3)
  prephenate + H(+) = 3-phenylpyruvate + CO2 + H2O [RHEA:21648]
